L-arabinose degradation via L-ribulose in Luteimicrobium xylanilyticum

Class: Carbohydrate degradation. Proteins placed by automatic annotation (unreviewed entries).

Sub-pathway: D-xylulose 5-phosphate from L-arabinose (bacterial route)
Step 1 of 3: L-arabinose isomerase (EC 5.3.1.4). Genes: araA (KDY119_02958, A0A5P9QDG7)
  beta-L-arabinopyranose = L-ribulose [RHEA:14821]
